Organism: Salvia bowleyana
Source: MapMan bin assignment (PLAZA 5.0)

Genes assigned to this bin (2):
- SalBow5G4710
- SalBow7G0856

MapMan bin: Cell wall organisation > hemicellulose > xylan > modification and degradation > glucuronoxylan 4-O-methyltransferase
Identifier: 21.2.2.2.3
Parent bin: Cell wall organisation > hemicellulose > xylan > modification and degradation
